Carnitine metabolism in Pontibacillus marinus BH030004 = DSM 16465

Class: Amine and polyamine metabolism. Proteins placed by automatic annotation (unreviewed entries).

Member: carnitine 3-dehydrogenase (EC 1.1.1.108). Genes: N783_03435 (A0A0A5GFK6)
  carnitine + NAD(+) = 3-dehydrocarnitine + NADH + H(+) [RHEA:19265]
